MapMan bin: Carbohydrate metabolism > oxidative pentose phosphate pathway
Species: Beta vulgaris
Database: MapMan bin assignment (PLAZA 5.0)
Identifier: 3.9
Parent bin: Carbohydrate metabolism
Child terms with annotated genes: Carbohydrate metabolism > oxidative pentose phosphate pathway > oxidative phase (9); Carbohydrate metabolism > oxidative pentose phosphate pathway > non-oxidative phase (6)

Carbohydrate metabolism > oxidative pentose phosphate pathway > oxidative phase (9):
EL10Ac9g22686, EL10Ac1g01553, EL10Ac3g05212, EL10Ac6g15016, EL10Ac6g13541, EL10Ac3g05213, EL10Ac6g14603, EL10Ac5g12865, EL10Ac4g09520

Carbohydrate metabolism > oxidative pentose phosphate pathway > non-oxidative phase (6):
EL10Ac2g02445, EL10Ac2g03081, EL10Ac3g05807, EL10Ac4g09113, EL10Ac4g09844, EL10Ac6g13612
